A KEGG organism pathway
Organism: Calonectris borealis (Cory's shearwater) (Eukaryotes > Animals > Birds > other Neoaves)
Projected from a reference pathway through KEGG orthologs, so not all of it need apply to this organism.
Only part of this genome's gene assignments is listed here.

## Reaction sequence 1 (genes listed for only part of it)
1) D-Glucose 1-phosphate => UDP-glucose. UTP + D-Glucose 1-phosphate <=> Diphosphate + UDP-glucose (R00289, EC 2.7.7.9). Catalysed by UTP--glucose-1-phosphate uridylyltransferase: UGP2 (142081071).
2) UDP-glucose => Amylose. UDP-glucose + Amylose <=> UDP + Amylose (R00292, EC 2.4.1.11). Catalysed by glycogen synthase: 142077409, GYS2 (142087184); glycogenin: GYG2 (142073732), GYG1 (142085540).
3) From the substrate of step 1: D-Glucose 1-phosphate => ADP-glucose. Reaction R00948.
4) ADP-glucose => Amylose. Reaction R02421.
5) Amylose <=> Starch (R02110, EC 2.4.1.18). Catalysed by 1,4-alpha-glucan branching enzyme: GBE1 (142091278).

## Reaction sequence 2
1) Starch => D-Glucose 1-phosphate. Starch + Orthophosphate <=> Amylose + D-Glucose 1-phosphate (R02111, EC 2.4.1.1). Catalysed by glycogen phosphorylase: PYGB (142081015), PYGL (142082584); glycogen debranching enzyme: AGL (142084990).
2) D-Glucose 1-phosphate <=> D-Glucose 6-phosphate (R08639, EC 5.4.2.2). Catalysed by phosphoglucomutase: PGM1 (142084714).

## Further reactions
D-Glucose => D-Glucose 6-phosphate. ATP + D-Glucose <=> ADP + D-Glucose 6-phosphate (R00299, EC 2.7.1.1, 2.7.1.2). Catalysed by hexokinase: 142084085, 142084086, HK3 (142088714), 142093427; glucokinase: GCK (142093434).
D-Glucose 6-phosphate => D-Glucose. D-Glucose 6-phosphate + H2O <=> D-Glucose + Orthophosphate (R00303, EC 3.1.3.9). Catalysed by glucose-6-phosphatase: G6PC2 (142083566), G6PC3 (142091878), G6PC1 (142092034).
D-Glucose 6-phosphate <=> D-Fructose 6-phosphate (R00771, EC 5.3.1.9). Catalysed by glucose-6-phosphate isomerase: GPI (142087298).
D-Glucose 1-phosphate => alpha-D-Glucose 1,6-bisphosphate. 3-Phospho-D-glyceroyl phosphate + D-Glucose 1-phosphate <=> 3-Phospho-D-glycerate + alpha-D-Glucose 1,6-bisphosphate (R01660, EC 2.7.1.106). Catalysed by glucose-1,6-bisphosphate synthase: PGM2L1 (142077982).
Cellobiose => D-Glucose. Cellobiose + H2O <=> 2 D-Glucose (R00306, EC 3.2.1.21). Catalysed by beta-glucosidase: 142092844; beta-glucosidase: 142081920.
Cellodextrin => Cellobiose + D-Glucose. Cellodextrin + (n-2) H2O <=> (n-2) D-Glucose + Cellobiose (R02887, EC 3.2.1.21). Catalysed by beta-glucosidase: 142092844; beta-glucosidase: 142081920.
Starch => D-Glucose. Starch + H2O <=> D-Glucose + Starch (R01790, EC 3.2.1.3). Catalysed by maltase-glucoamylase: 142074469, SI (142085467).
Starch <=> Dextrin + Maltose (R02112, EC 3.2.1.1). Catalysed by alpha-amylase: 142085009, 142085011.
Maltose => D-Glucose. Maltose + H2O <=> 2 D-Glucose (R00028, EC 3.2.1.20). Catalysed by maltase-glucoamylase: 142074469, SI; lysosomal alpha-glucosidase: 142089165, GAA (142091188); neutral alpha-glucosidase C: GANC (142083040).
Dextrin => D-Glucose. Dextrin + H2O <=> D-Glucose + Dextrin (R01791, EC 3.2.1.3). Catalysed by maltase-glucoamylase: 142074469, SI.
Maltodextrin => Maltose. Maltodextrin + H2O <=> Maltose (R11262, EC 3.2.1.1). Catalysed by alpha-amylase: 142085009, 142085011.
UDP-glucose => D-Glucose 1-phosphate. UDP-glucose + H2O <=> UMP + D-Glucose 1-phosphate (R00287, EC 3.6.1.9). Catalysed by ectonucleotide pyrophosphatase/phosphodiesterase family member 1/3: ENPP1 (142080457), ENPP3 (142080458).
Sucrose => D-Glucose + D-Fructose. Sucrose + H2O <=> D-Fructose + D-Glucose (R00801, EC 3.2.1.20). Catalysed by maltase-glucoamylase: 142074469, SI; lysosomal alpha-glucosidase: 142089165, GAA; neutral alpha-glucosidase C: GANC.
D-Fructose => D-Fructose 6-phosphate. ATP + D-Fructose <=> ADP + D-Fructose 6-phosphate (R00760, EC 2.7.1.1). Catalysed by hexokinase: 142084085, 142084086, HK3, 142093427.
beta-D-Glucoside => D-Glucose. beta-D-Glucoside + H2O <=> D-Glucose + ROH (R03527, EC 3.2.1.21). Catalysed by beta-glucosidase: 142092844; beta-glucosidase: 142081920.

## Other genes on the map
PGM2 (142081781): (RefSeq) phosphopentomutase [K15779; EC 5.4.2.2, 5.4.2.7]

This pathway is Starch and sucrose metabolism - Calonectris borealis (Cory's shearwater).
KEGG pathway cbor00500
Class: Metabolism > Carbohydrate metabolism

## Modules complete in this genome
Glycogen degradation, glycogen => glucose-6P (M00855)
Glycogen biosynthesis, glucose-1P => glycogen/starch (M00854)
